Pathway: Acarbose and validamycin biosynthesis - Petroclostridium sp. X23
KEGG pathway petr00525
Organism: Petroclostridium sp. X23 (Prokaryotes > Bacteria > Clostridia > Petroclostridium)
Projected from a reference pathway through KEGG orthologs, so not all of it need apply to this organism.
Class: Metabolism > Biosynthesis of other secondary metabolites

Reactions
  D-Glucose 1-phosphate => dTDP-glucose. dTTP + D-Glucose 1-phosphate <=> Diphosphate + dTDP-glucose (R02328, EC 2.7.7.24). Catalysed by glucose-1-phosphate thymidylyltransferase: rfbA (QKW49_16430), QKW49_16845, QKW49_21005.
  dTDP-glucose => dTDP-4-oxo-6-deoxy-D-glucose. dTDP-glucose <=> dTDP-4-oxo-6-deoxy-D-glucose + H2O (R06513, EC 4.2.1.46). Catalysed by dTDP-glucose 4,6-dehydratase: rfbB (QKW49_16440), rfbB (QKW49_21015).
